Organism: Thermosinus thermophiluss DSM 23256. Proteins placed by automatic annotation (unreviewed entries).

Sub-pathway: sirohydrochlorin from precorrin-2
Step 1 of 1: precorrin-2 dehydrogenase (EC 1.3.1.76). Genes: SAMN05660235_02338 (A0A1G7MXJ5)
  precorrin-2 + NAD(+) = sirohydrochlorin + NADH + 2 H(+) [RHEA:15613]

Pathway: siroheme biosynthesis (porphyrin-containing compound metabolism) in Thermosinus thermophiluss DSM 23256.
